Phosphatidylglycerol biosynthesis in Clostridium homopropionicum DSM 5847

Class: Phospholipid metabolism. Proteins placed by automatic annotation (unreviewed entries).

Sub-pathway: phosphatidylglycerol from CDP-diacylglycerol
Step 1 of 2: CDP-diacylglycerol--glycerol-3-phosphate 1-phosphatidyltransferase (EC 2.7.8.5). Genes: pgsA_1 (CLHOM_04770, A0A0L6ZD30)
  a CDP-1,2-diacyl-sn-glycerol + sn-glycerol 3-phosphate = a 1,2-diacyl-sn-glycero-3-phospho-(1'-sn-glycero-3'-phosphate) + CMP + H(+) [RHEA:12593]

Not placed at a step:
Other members. Genes: pgsA_2 (CLHOM_22910, A0A0L6Z899)
